TCA cycle in Nocardia higoensis NBRC 100133
Subsystem of EMBL GEMs Nocardia higoensis NBRC 100133, a genome-scale metabolic model of Nocardia higoensis NBRC 100133. It holds 5 reactions and 10 genes.
The model file names no subsystems; reactions are grouped by the subsystem or pathway that their identifiers have in BiGG, VMH, KEGG or MetaCyc, so a group may be only a fragment of its pathway.

1. FRD5, EC 1.3.99.1
   Fumarate + Menaquinol 6 => Succinate + Menaquinone 6  (cytosol)

2. 2-oxoglutarate synthase (rev), EC 1.2.7.3
   2-Oxoglutarate + CoA + H+ + Oxidized ferredoxin => CO2 + Succinyl-CoA + Reduced ferredoxin  (cytosol)

3. Pyruvate carboxylase, EC 6.4.1.1
   ATP + Bicarbonate + Pyruvate => ADP + H+ + Oxaloacetate + Phosphate  (cytosol)
   Genes: WP_040796330.1 or WP_040797236.1 or WP_040797470.1 or WP_040797924.1 or (WP_040798150.1 and WP_083883946.1)

4. Pyruvate dehydrogenase (dihydrolipoamide dehydrogenase) reversible, EC 1.8.1.4
   NAD+ + Dihydrolipoamide => H+ + NADH + Lipoamide  (cytosol)
   Genes: WP_040799127.1 or WP_040801635.1 or (WP_040794677.1 and WP_040796290.1)

5. Oxoglutarate dehydrogenase (lipoamide), EC 1.2.4.2
   2-Oxoglutarate + H+ + Lipoamide <=> CO2 + S Succinyldihydrolipoamide  (cytosol)